MapMan bin: Protein biosynthesis > organelle machinery > plastidial ribosome > large ribosomal subunit proteome > component psRPL27
Species: Olea europaea
Database: MapMan bin assignment (PLAZA 5.0)
Identifier: 17.7.2.1.23
Parent bin: Protein biosynthesis > organelle machinery > plastidial ribosome > large ribosomal subunit proteome

Genes assigned to this bin (1):
- Oeu005105.1
